Organism: Brassica oleracea
Source: MapMan bin assignment (PLAZA 5.0)

Genes assigned to this bin (3):
- BolC2t06076H
- BolC9t60096H
- BolC9t60101H

MapMan bin: Lipid metabolism > glycerolipid biosynthesis > diacylglycerol > phosphatidate phosphatase (LPP-gamma)
Identifier: 5.2.2.3
Parent bin: Lipid metabolism > glycerolipid biosynthesis > diacylglycerol
